Pyruvate fermentation to lactate in Sorangium cellulosum So ce56

Class: Fermentation. Proteins placed by automatic annotation (unreviewed entries).

Sub-pathway: (S)-lactate from pyruvate
Step 1 of 1: L-lactate dehydrogenase (EC 1.1.1.27). Genes: ldh (sce5245, A9FSL2)
  (S)-lactate + NAD(+) = pyruvate + NADH + H(+) [RHEA:23444]
